Integrated stress response (ISR) signaling pathway - Fusarium venenatum
KEGG pathway fvn04156
Organism: Fusarium venenatum (Eukaryotes > Fungi > Ascomycetes > Sordariomycetes)
Genes are placed on KEGG's reference pathway by orthology. The organism may not use every step.
Class: Cellular Processes > Cell growth and death

## Genes
- FVRRES_13276: uncharacterized protein [K09490; EC 5.6.1.10]
- FVRRES_09157: uncharacterized protein [K16196; EC 2.7.11.1]
- FVRRES_10097: uncharacterized protein [K08341]
- FVRRES_02389: uncharacterized protein [K04079]
- FVRRES_05530: uncharacterized protein [K22758]
- FVRRES_03631: uncharacterized protein [K23010; EC 3.4.24.-]
- FVRRES_03633: uncharacterized protein [K23010; EC 3.4.24.-]
- FVRRES_04488: uncharacterized protein [K23010; EC 3.4.24.-]
- FVRRES_09794: uncharacterized protein [K08675; EC 3.4.21.53]
- FVRRES_09836: uncharacterized protein [K03237]
- FVRRES_03373: uncharacterized protein [K03238]
- FVRRES_11585: uncharacterized protein [K03242]
- FVRRES_08642: uncharacterized protein [K03239]
- FVRRES_03750: uncharacterized protein [K03754]
- FVRRES_01901: uncharacterized protein [K03241]
- FVRRES_09689: uncharacterized protein [K03680]
- FVRRES_09992: uncharacterized protein [K03240]
- FVRRES_01068: uncharacterized protein [K06269; EC 3.1.3.16]
- FVRRES_12028: uncharacterized protein [K06269; EC 3.1.3.16]
- FVRRES_09763: uncharacterized protein [K04043]
- FVRRES_09863: uncharacterized protein [K04077; EC 5.6.1.7]
- FVRRES_04640: uncharacterized protein [K07203; EC 2.7.11.1]
- FVRRES_05342: uncharacterized protein [K07204]
- FVRRES_03693: uncharacterized protein [K08266]
- FVRRES_00518: uncharacterized protein [K11137]
- FVRRES_08556: uncharacterized protein [K20403]
- FVRRES_00609: uncharacterized protein [K07232; EC 4.3.2.7]
